Organism: Ulvibacter litoralis. Proteins placed by automatic annotation (unreviewed entries).

Sub-pathway: dUMP from dCTP (dUTP route)
Step 2 of 2: dUTP diphosphatase (EC 3.6.1.23). Genes: dut (SAMN05421855_101791, A0A1G7D7U3)
  dUTP + H2O = dUMP + diphosphate + H(+) [RHEA:10248]

Pathway: dUMP biosynthesis (pyrimidine metabolism) in Ulvibacter litoralis.
